Pathway: Nicotinate and nicotinamide metabolism - Tolypothrix sp. PCC 7910
KEGG pathway toq00760
Organism: Tolypothrix sp. PCC 7910 (Prokaryotes > Bacteria > Cyanobacteriota > Tolypothrix)
The steps and any description are KEGG's general ones. This genome's genes are matched to them by orthology.
Class: Metabolism > Metabolism of cofactors and vitamins

NAD biosynthesis, aspartate => quinolinate => NAD (module M00115, complete in this genome):
(1) L-Aspartate => Iminoaspartate. L-Aspartate + Oxygen <=> Iminoaspartate + Hydrogen peroxide (R00481, EC 1.4.3.16). Catalysed by L-aspartate oxidase: nadB (HCG51_14755).
(2) Iminoaspartate => Quinolinate. Quinolinate + 2 H2O + Orthophosphate <=> Iminoaspartate + Glycerone phosphate (R04292, EC 2.5.1.72). Catalysed by quinolinate synthase: nadA (HCG51_08980).
(3) Quinolinate => Nicotinate D-ribonucleotide. Nicotinate D-ribonucleotide + Diphosphate + CO2 <=> Quinolinate + 5-Phospho-alpha-D-ribose 1-diphosphate (R03348, EC 2.4.2.19). Catalysed by nicotinate-nucleotide pyrophosphorylase (carboxylating): HCG51_08270.
(4) Nicotinate D-ribonucleotide <=> Deamino-NAD+. ATP + Nicotinate D-ribonucleotide <=> Diphosphate + Deamino-NAD+ (R03005, EC 2.7.7.18). Catalysed by nicotinate-nucleotide adenylyltransferase: HCG51_05385, nadD (HCG51_06110).
(5) Deamino-NAD+ => NAD+. ATP + Deamino-NAD+ + L-Glutamine + H2O <=> AMP + Diphosphate + NAD+ + L-Glutamate (R00257, EC 6.3.5.1). Catalysed by NAD+ synthase (glutamine-hydrolysing): HCG51_05375.

Further reactions:
  Succinate semialdehyde => Succinate. Succinate semialdehyde + NAD+ + H2O <=> Succinate + NADH + H+ (R00713, EC 1.2.1.16). Catalysed by succinate-semialdehyde dehydrogenase / glutarate-semialdehyde dehydrogenase: HCG51_08440.
  Succinate semialdehyde => Succinate. Succinate semialdehyde + NADP+ + H2O <=> Succinate + NADPH + H+ (R00714, EC 1.2.1.16, 1.2.1.79). Catalysed by succinate-semialdehyde dehydrogenase / glutarate-semialdehyde dehydrogenase: HCG51_08440.
  Nicotinate D-ribonucleotide <=> Nicotinate. Nicotinate D-ribonucleotide + Diphosphate + ADP + Orthophosphate <=> Nicotinate + 5-Phospho-alpha-D-ribose 1-diphosphate + ATP + H2O + H+ (R01724, EC 6.3.4.21). Catalysed by nicotinate phosphoribosyltransferase: HCG51_05390.
  Nicotinate D-ribonucleotide => Nicotinate D-ribonucleoside. Nicotinate D-ribonucleotide + H2O <=> Nicotinate D-ribonucleoside + Orthophosphate (R03346, EC 3.1.3.5). Catalysed by 5'/3'-nucleotidase: surE (HCG51_07820), surE (HCG51_18805); 5'-nucleotidase / UDP-sugar diphosphatase: HCG51_00510.
  Nicotinamide D-ribonucleotide <=> NAD+. ATP + Nicotinamide D-ribonucleotide <=> Diphosphate + NAD+ (R00137, EC 2.7.7.18). Catalysed by nicotinate-nucleotide adenylyltransferase: HCG51_05385, nadD.
  NAD+ => NADP+. ATP + NAD+ <=> ADP + NADP+ (R00104, EC 2.7.1.23). Catalysed by NAD+ kinase: HCG51_09995, HCG51_16105.
  NAD+ <=> NADP+. NADPH + NAD+ + H+ <=> NADP+ + NADH + H+ (R13176, EC 7.1.1.1). Catalysed by proton-translocating NAD(P)+ transhydrogenase subunit alpha: HCG51_09660, HCG51_09665, pntA (HCG51_28510); proton-translocating NAD(P)+ transhydrogenase subunit beta: HCG51_09655, pntB (HCG51_28505).
  Nicotinamide D-ribonucleotide => Nicotinamide-beta-riboside. Nicotinamide D-ribonucleotide + H2O <=> Nicotinamide-beta-riboside + Orthophosphate (R02323, EC 3.1.3.5). Catalysed by 5'/3'-nucleotidase: surE; 5'-nucleotidase / UDP-sugar diphosphatase: HCG51_00510.

Modules complete in this genome:
  NAD biosynthesis, aspartate => quinolinate => NAD (M00115)
